# Other glycan degradation - Moorena producens
KEGG pathway mpro00511
Organism: Moorena producens (Prokaryotes > Bacteria > Cyanobacteriota > Moorena)
Projected from a reference pathway through KEGG orthologs, so not all of it need apply to this organism.
Class: Metabolism > Glycan biosynthesis and metabolism

Genes
  BJP34_18660: alpha-mannosidase [K01191; EC 3.2.1.24]
  BJP34_06730: bile acid beta-glucosidase [K17108; EC 3.2.1.45]
